# Cationic antimicrobial peptide (CAMP) resistance - Halalkalibacterium halodurans
KEGG pathway bha01503
Organism: Halalkalibacterium halodurans (Prokaryotes > Bacteria > Bacilli > Halalkalibacterium)
Genes are placed on KEGG's reference pathway by orthology. The organism may not use every step.
Class: Human Diseases > Drug resistance: antimicrobial

Genes
- cwlD (BH0239): germination specific N-acetylmuramoyl-L-alanine amidase [K01448; EC 3.5.1.28]
- BH0810: N-acetylmuramoyl-L-alanine amidase [K01448; EC 3.5.1.28]
- BH0966: N-acetylmuramoyl-L-alanine amidase (sporulation mother cell wall hydrolase) [K01448; EC 3.5.1.28]
- cwlC (BH1294): N-acetylmuramoyl-L-alanine amidase (sporulation mother cell wall hydrolase) [K01448; EC 3.5.1.28]
- BH3510: N-acetylmuramoyl-L-alanine amidase (sporulation mother cell wall hydrolase) [K01448; EC 3.5.1.28]
- lytC (BH3665): N-acetylmuramoyl-L-alanine amidase (major autolysin) [K01448; EC 3.5.1.28]
